TCA cycle in senescence
Sus scrofa pathway, WikiPathways WP5050
This pathway was inferred from Homo sapiens pathway WP5050.gpml (WP5050_r124734) with a 90.0% conversion rate.
Classified as: cellular senescence pathway; citric acid cycle pathway; classic metabolic pathway

Pyruvate dehydrogenase (PDH) is a central enzyme in relation to the TCA cycle, as it converts pyruvate into acetyl-CoA. Its activity favours TCA cycle activity. PDH is downregulated by PDH kinase (PDK) and upregulated by PDH phosphatase (PDP). PDK and PDP are respectively down and upregulated in OIS, in particular in the case of the oncogene BRAFV600E (James et al., 2015; Wiley & Campisi, 2016). Due to these regulatory mechanisms, PDH is a crucial mediator of OIS for TCA activity.

Malic enzyme (ME) is another crucial enzyme in the TCA cycle. There appears to be a reciprocal regulation between p53 and ME, mediated through AMPK activation. Downregulation of ME leads to p53-mediated induction of senescence, while upregulation can suppress it (Jiang et al., 2013; Wiley & Campisi, 2016). Because ME uses NAD+/NADP+ and produces NADH/NADPH, downregulation of the enzyme also affects NADPH-dependent mechanisms, including antioxidant defenses. This in turn can cause accumulation of reactive oxygen species (ROS), which activate p53 through AMPK and cause senescence (Wiley & Campisi, 2016).

In OIS, accumulation of TCA intermediates has been observed, including alpha-ketoglutarate, citrate and malate (Kaplon et al., 2013). Further research showed that increased alpha-ketoglutarate has an effect on transcriptional regulation (Salama et al., 2014).

Lipids are also part of the input of the TCA cycle, and fatty acid oxidation has been observed to increase in OIS (Sabbatinelli et al., 2019).

Malate dehydrogenase (MDH1) also plays an important role in the TCA cycle and is part of the malate-aspartate shuttle. Lower levels of the enzyme were observed in DNA-damage induced and proliferative exhaustion-induced senescent cells. Downregulation of MDH1 also affects the NAD+/NADH ratio, known to be related to senescence. Other enzymes of the malate-aspartate shuttle also affect this ratio, such as the aspartate aminotransferase (GOT1). Factors influencing NAD metabolism in senescence have been addressed in more details in https://www.wikipathways.org/index.php/Pathway:WP5046

Steps of the pathway:
- BRAF stimulates [Oncogene induced senescence]
- [Oncogene induced senescence] stimulates PDP2 (PMID 29608137, 23791173)
- [Oncogene induced senescence] inhibits PDK1 (PMID 29608137, 23791173)
- [Oncogene induced senescence] stimulates [Fatty acid oxidation]
- PDP2 stimulates PDHA1
- PDK1 inhibits PDHA1
- [Fatty acid oxidation] stimulates [TCA cycle]
- [TCA cycle] stimulates alpha-ketoglutarate (Accumulation of alpha-ketoglutarate has been observed in OIS, as well as other TCA intermediates.)
- alpha-ketoglutarate stimulates Transcriptional regulation (Alpha-ketoglutarate has been shown to affect transcriptional regulation in OIS.; PMID 24449267)
- Glucose is converted to Pyruvate (dashed line)
- Pyruvate is converted to Acetyl-CoA + NADH (catalysed by PDHA1)
- Acetyl-CoA stimulates [TCA cycle]
- Fumarate is converted to Malate (catalysed by FH)
- Malate is converted to Pyruvate + (NADH, NADPH) (catalysed by (ME2, ME1))
- Malate is converted to Oxaloacetate (catalysed by MDH1)
- Lipids stimulates [Fatty acid oxidation]
- MDH1 stimulates NAD+/NADH ratio (MDH1 depletion appears to lower NAD+/NADH ratio and induce senescence in fibroblasts (Wiley and Campisi, 2016); PMID 27304503)
- NAD+/NADH ratio inhibits AMPK
- AMPK stimulates TP53 (PMID 23334421)
- TP53 stimulates [Oncogene induced senescence]
- TP53 inhibits (ME2, ME1) (PMID 23334421)
- (ME2, ME1) inhibits AMPK (PMID 23334421)
- NADPH stimulates Glucose consumption; Lipid synthesis; Glutaminolysis ([Antioxidant defenses])
- AOA inhibits GOT1 (PMID 27304503)
- GOT1 stimulates NAD+/NADH ratio (Inhibition of GOT1 also lowers the ratio and induces senescence (Wiley and Campisi, 2016); PMID 27304503)
- [Antioxidant defenses] inhibits ROS
- ROS stimulates AMPK

Gene products (10): FH, BRAF, TP53, MDH1, PDHA1, ME2, GOT1, PDP2, PDK1, ME1

Small molecules: ROS (CHEBI:26523), AOA (CHEBI:40823), NADH (CHEBI:16908), alpha-ketoglutarate (CHEBI:16810), Acetyl-CoA (HMDB01206), Oxaloacetate (CHEBI:30744), NADP+ (CHEBI:18009), Glucose (CHEBI:17234), Pyruvate (CHEBI:15361), Lipids (CHEBI:18059), Fumarate (CHEBI:29806), Malate (CHEBI:30797), NAD+ (CHEBI:15846), NADPH (HMDB00221)

Linked pathways: Antioxidant defenses; Oncogene induced senescence; Fatty acid oxidation; TCA cycle; Glycolysis
Notes on components:
- NADPH: Mitochondrial NADPH
References:
- Jiang P et al. (2013) Reciprocal regulation of p53 and malic enzymes modulates metabolism and senescence. Nature. PMID 23334421
- Herranz N et al. (2018) Mechanisms and functions of cellular senescence. J Clin Invest. PMID 29608137
- Olenchock BA et al. (2013) Pyruvate as a pivot point for oncogene-induced senescence. Cell. PMID 23791173
- Salama R et al. (2014) Cellular senescence and its effector programs. Genes Dev. PMID 24449267
- Kaplon J et al. (2013) A key role for mitochondrial gatekeeper pyruvate dehydrogenase in oncogene-induced senescence. Nature. PMID 23685455
- Wiley CD et al. (2016) From Ancient Pathways to Aging Cells-Connecting Metabolism and Cellular Senescence. Cell Metab. PMID 27304503